Organism: Kribbella sandramycini. Proteins placed by automatic annotation (unreviewed entries).

Member: enoyl-[acyl-carrier-protein] reductase (NADH) (EC 1.3.1.9). Genes: fabI (HPO96_13085, A0A7Y4P0K8)
  a 2,3-saturated acyl-[ACP] + NAD(+) = a (2E)-enoyl-[ACP] + NADH + H(+) [RHEA:10240]

Pathway: mycolic acid biosynthesis (lipid metabolism) in Kribbella sandramycini.
